L-valine biosynthesis in Gordonia effusa NBRC 100432

Class: Amino-acid biosynthesis. Proteins placed by automatic annotation (unreviewed entries).

Sub-pathway: L-valine from pyruvate
Step 1 of 4: acetolactate synthase (EC 2.2.1.6). Genes: ilvB (GOEFS_053_00050, H0QZX4), ilvN (GOEFS_053_00060, H0QZX5), ilvB (GOEFS_060_00140, H0R0M0)
  2 pyruvate + H(+) = (2S)-2-acetolactate + CO2 [RHEA:25249]
Step 2 of 4: ketol-acid reductoisomerase (NADP(+)) (EC 1.1.1.86); ketol-acid reductoisomerase [NAD(P)(+)] (EC 1.1.1.383). Genes: ilvC (GOEFS_053_00070, H0QZX6)
  (2R)-2,3-dihydroxy-3-methylbutanoate + NADP(+) = (2S)-2-acetolactate + NADPH + H(+) [RHEA:22068]
  (2R,3R)-2,3-dihydroxy-3-methylpentanoate + NADP(+) = (S)-2-ethyl-2-hydroxy-3-oxobutanoate + NADPH + H(+) [RHEA:13493]
Step 3 of 4: dihydroxy-acid dehydratase (EC 4.2.1.9). Genes: ilvD (GOEFS_053_00020, H0QZX2)
  (2R,3R)-2,3-dihydroxy-3-methylpentanoate = (S)-3-methyl-2-oxopentanoate + H2O [RHEA:27694]
  (2R)-2,3-dihydroxy-3-methylbutanoate = 3-methyl-2-oxobutanoate + H2O [RHEA:24809]
Step 4 of 4: branched-chain-amino-acid transaminase (EC 2.6.1.42). Genes: ilvE (GOEFS_009_00290, H0QV10)
  L-valine + 2-oxoglutarate = 3-methyl-2-oxobutanoate + L-glutamate [RHEA:24813]
  L-isoleucine + 2-oxoglutarate = (S)-3-methyl-2-oxopentanoate + L-glutamate [RHEA:24801]
  L-leucine + 2-oxoglutarate = 4-methyl-2-oxopentanoate + L-glutamate [RHEA:18321]
